Alanine and Aspartate Metabolism in Prevotella falsenii DSM 22864 JCM 15124
Subsystem of EMBL GEMs Prevotella falsenii DSM 22864 JCM 15124, a genome-scale metabolic model of Prevotella falsenii DSM 22864 JCM 15124. It holds 5 reactions and 5 genes.
The model file names no subsystems; reactions are grouped by the subsystem or pathway that their identifiers have in BiGG, VMH, KEGG or MetaCyc, so a group may be only a fragment of its pathway.

1. Alanine racemase, EC 5.1.1.1
   L-Alanine <=> D-Alanine  (cytosol)
   Genes: WP_024998674.1

2. L-asparaginase, EC 3.5.1.38
   L-Asparagine + H2O => L-Aspartate + Ammonium  (cytosol)
   Genes: WP_024998859.1 or WP_024999415.1

3. L-aspartate oxidase, EC 1.4.3.2
   L-Aspartate + H2O + O2 => Hydrogen peroxide + Ammonium + Oxaloacetate  (cytosol)
   Genes: WP_024998375.1

4. L-aspartase, EC 4.3.1.1
   L-Aspartate => Fumarate + Ammonium  (cytosol)
   Genes: WP_024999417.1

5. L-asparaginase, EC 3.5.1.38
   L-Asparagine + H2O => L-Aspartate + Ammonium  (periplasm)
   Genes: WP_024998859.1 or WP_024999415.1

Genes: WP_024998674.1, WP_024998859.1, WP_024999415.1, WP_024998375.1, WP_024999417.1